Aeromonas_bestiarum_S19_bc19__testmultiplegenomes_RAST_fbamodel_SEED_model (TheMEMOLab/SalmonMicrobialGenomeAtlas_SMGA): molybdenum cofactor biosynthesis
Organism: Aeromonas bestiarum
6 reactions and 7 genes.
The model file names no subsystems; reactions are grouped by the subsystem or pathway that their identifiers have in BiGG, VMH, KEGG or MetaCyc, so a group may be only a fragment of its pathway.

reaction | equation | compartment | EC | gene rule | PMID
adenylyltransferase and sulfurtransferase MOCS3 | PPi + Carboxyadenylated-MPT-synthases -> ATP + MPT Synthases | cytosol_0 | 2.7.7.80 | Aeromonas_bestiarum_S19_bc19__testmultiplegenomes.RAST.CDS.148 | -
thiocarboxylated molybdopterin synthase cyclic pyranopterin monophosphate sulfurtransferase | Molybdopterin + 2 MPT Synthases -> H2O + 8-amino-2,12,12-trihydroxy-4,4a,5a,6,9,10,11,11a,12,12a-decahydro-[1,3,2]dioxaphosphinino[4',5':5,6]pyrano[3,2-g]pteridine 2-oxide + 2 Thiocarboxylated-MPT-synthases | cytosol_0 | 2.8.1.12 | Aeromonas_bestiarum_S19_bc19__testmultiplegenomes.RAST.CDS.158 | -
rxn45996_c0 | H2O + (8S)-3',8-cyclo-7,8-dihydroguanosine 5'-triphosphate <-> PPi + 8-amino-2,12,12-trihydroxy-4,4a,5a,6,9,10,11,11a,12,12a-decahydro-[1,3,2]dioxaphosphinino[4',5':5,6]pyrano[3,2-g]pteridine 2-oxide | cytosol_0 | 4.6.1.17 | Aeromonas_bestiarum_S19_bc19__testmultiplegenomes.RAST.CDS.160 | -
rxn45425_c0 | S-Adenosyl-L-methionine + GTP + A(H2) <-> L-Methionine + H+ + 5'-Deoxyadenosine + an oxidized electron carrier + (8S)-3',8-cyclo-7,8-dihydroguanosine 5'-triphosphate | cytosol_0 | 4.1.99.22 | Aeromonas_bestiarum_S19_bc19__testmultiplegenomes.RAST.CDS.169 | -
ATP:molybdopterin adenylyltransferase | ATP + Molybdopterin <-> PPi + 5'-O-{[({[(5aR,8R,9aR)-2-amino-4-oxo-6-sulfanyl-7-sulfido-3,5,5a,8,9a,10-hexahydro-4H-pyrano[3,2-g]pteridin-8-yl]methoxy}phosphinato)oxy]phosphinato}adenosine | cytosol_0 | 2.7.7.75 | Aeromonas_bestiarum_S19_bc19__testmultiplegenomes.RAST.CDS.2672 | -
adenylyl molybdopterin molybdate molybdate transferase AMP forming | H+ + Molybdate + 5'-O-{[({[(5aR,8R,9aR)-2-amino-4-oxo-6-sulfanyl-7-sulfido-3,5,5a,8,9a,10-hexahydro-4H-pyrano[3,2-g]pteridin-8-yl]methoxy}phosphinato)oxy]phosphinato}adenosine -> H2O + AMP + Mo-molybdopterin | cytosol_0 | 2.10.1.1 | Aeromonas_bestiarum_S19_bc19__testmultiplegenomes.RAST.CDS.147 or Aeromonas_bestiarum_S19_bc19__testmultiplegenomes.RAST.CDS.430 | -